1-deoxy-D-xylulose 5-phosphate biosynthesis in Bixa orellana

Class: Metabolic intermediate biosynthesis. Proteins placed by automatic annotation (unreviewed entries).

Sub-pathway: 1-deoxy-D-xylulose 5-phosphate from D-glyceraldehyde 3-phosphate and pyruvate
Step 1 of 1: 1-deoxy-D-xylulose-5-phosphate synthase (EC 2.2.1.7). Genes: DXS1 (A0A140CWN3), DXS2a (A0A140CWN4), DXS2b (A0A140CWN5), DXS3 (A0A140CWN6)
  D-glyceraldehyde 3-phosphate + pyruvate + H(+) = 1-deoxy-D-xylulose 5-phosphate + CO2 [RHEA:12605]
